IMP biosynthesis via de novo pathway in Inhella crocodyli

Class: Purine metabolism. Proteins placed by automatic annotation (unreviewed entries).

Sub-pathway: IMP from 5-formamido-1-(5-phospho-D-ribosyl)imidazole-4-carboxamide
Step 1 of 1: IMP cyclohydrolase (EC 3.5.4.10); phosphoribosylaminoimidazolecarboxamide formyltransferase (EC 2.1.2.3). Genes: purH (EOD73_07685, A0A3S2V5C7)
  IMP + H2O = 5-formamido-1-(5-phospho-D-ribosyl)imidazole-4-carboxamide [RHEA:18445]
  (6R)-10-formyltetrahydrofolate + 5-amino-1-(5-phospho-beta-D-ribosyl)imidazole-4-carboxamide = 5-formamido-1-(5-phospho-D-ribosyl)imidazole-4-carboxamide + (6S)-5,6,7,8-tetrahydrofolate [RHEA:22192]

Sub-pathway: N(1)-(5-phospho-D-ribosyl)glycinamide from 5-phospho-alpha-D-ribose 1-diphosphate
Step 1 of 2: amidophosphoribosyltransferase (EC 2.4.2.14). Genes: purF (EOD73_03405, A0A3S2WU85)
  5-phospho-beta-D-ribosylamine + L-glutamate + diphosphate = 5-phospho-alpha-D-ribose 1-diphosphate + L-glutamine + H2O [RHEA:14905]
Step 2 of 2: phosphoribosylamine--glycine ligase (EC 6.3.4.13). Genes: purD (EOD73_16255, A0A3S2UAU4)
  5-phospho-beta-D-ribosylamine + glycine + ATP = N(1)-(5-phospho-beta-D-ribosyl)glycinamide + ADP + phosphate + H(+) [RHEA:17453]

Sub-pathway: N(2)-formyl-N(1)-(5-phospho-D-ribosyl)glycinamide from N(1)-(5-phospho-D-ribosyl)glycinamide (10-formyl THF route)
Step 1 of 1: phosphoribosylglycinamide formyltransferase 1 (EC 2.1.2.2). Genes: purN (EOD73_02540, A0A3S2UK06)
  N(1)-(5-phospho-beta-D-ribosyl)glycinamide + (6R)-10-formyltetrahydrofolate = N(2)-formyl-N(1)-(5-phospho-beta-D-ribosyl)glycinamide + (6S)-5,6,7,8-tetrahydrofolate + H(+) [RHEA:15053]

Sub-pathway: 5-amino-1-(5-phospho-D-ribosyl)imidazole from N(2)-formyl-N(1)-(5-phospho-D-ribosyl)glycinamide
Step 1 of 2: phosphoribosylformylglycinamidine synthase (EC 6.3.5.3). Genes: purL (EOD73_03640, A0A3S2XZ29)
  N(2)-formyl-N(1)-(5-phospho-beta-D-ribosyl)glycinamide + L-glutamine + ATP + H2O = 2-formamido-N(1)-(5-O-phospho-beta-D-ribosyl)acetamidine + L-glutamate + ADP + phosphate + H(+) [RHEA:17129]
Step 2 of 2: phosphoribosylformylglycinamidine cyclo-ligase (EC 6.3.3.1). Genes: EOD73_00370 (A0A3S2UXM4)
  2-formamido-N(1)-(5-O-phospho-beta-D-ribosyl)acetamidine + ATP = 5-amino-1-(5-phospho-beta-D-ribosyl)imidazole + ADP + phosphate + H(+) [RHEA:23032]

Sub-pathway: 5-amino-1-(5-phospho-D-ribosyl)imidazole-4-carboxylate from 5-amino-1-(5-phospho-D-ribosyl)imidazole (N5-CAIR route)
Step 1 of 2: 5-(carboxyamino)imidazole ribonucleotide synthase (EC 6.3.4.18). Genes: purK (EOD73_11400, A0A3S2VE91)
  5-amino-1-(5-phospho-beta-D-ribosyl)imidazole + hydrogencarbonate + ATP = 5-carboxyamino-1-(5-phospho-D-ribosyl)imidazole + ADP + phosphate + 2 H(+) [RHEA:19317]
Step 2 of 2: 5-(carboxyamino)imidazole ribonucleotide mutase (EC 5.4.99.18). Genes: purE (EOD73_11405, A0A437LID2)
  5-carboxyamino-1-(5-phospho-D-ribosyl)imidazole + H(+) = 5-amino-1-(5-phospho-D-ribosyl)imidazole-4-carboxylate [RHEA:13193]

Sub-pathway: 5-amino-1-(5-phospho-D-ribosyl)imidazole-4-carboxamide from 5-amino-1-(5-phospho-D-ribosyl)imidazole-4-carboxylate
Step 1 of 2: phosphoribosylaminoimidazolesuccinocarboxamide synthase (EC 6.3.2.6). Genes: purC (EOD73_11420, A0A437LH87)
  5-amino-1-(5-phospho-D-ribosyl)imidazole-4-carboxylate + L-aspartate + ATP = (2S)-2-[5-amino-1-(5-phospho-beta-D-ribosyl)imidazole-4-carboxamido]succinate + ADP + phosphate + 2 H(+) [RHEA:22628]
Step 2 of 2: adenylosuccinate lyase (EC 4.3.2.2). Genes: EOD73_07600 (A0A3S3TDT3)
  N(6)-(1,2-dicarboxyethyl)-AMP = fumarate + AMP [RHEA:16853]
  (2S)-2-[5-amino-1-(5-phospho-beta-D-ribosyl)imidazole-4-carboxamido]succinate = 5-amino-1-(5-phospho-beta-D-ribosyl)imidazole-4-carboxamide + fumarate [RHEA:23920]

Sub-pathway: formate from 10-formyl-5,6,7,8-tetrahydrofolate
Step 1 of 1: formyltetrahydrofolate deformylase (EC 3.5.1.10). Genes: purU (EOD73_15060, A0A3S2UAG6)
  (6R)-10-formyltetrahydrofolate + H2O = (6S)-5,6,7,8-tetrahydrofolate + formate + H(+) [RHEA:19833]
